Ribosome 50S subunit in Cylindrospermum stagnale PCC 7417

Genome GCF_000317535.1 (Cyanobacteriota); 31 of 33 orthologous groups present.

- RplA, Ribosomal protein L1 (COG0081): CYLST_RS24480 (WP_015210433.1, 238 aa)
- RplB, Ribosomal protein L2 (COG0090): CYLST_RS14485 (WP_015208469.1, 287 aa)
- RplC, Ribosomal protein L3 (COG0087): CYLST_RS14500 (WP_015208472.1, 213 aa)
- RplD, Ribosomal protein L4 (COG0088): CYLST_RS14495 (WP_015208471.1, 210 aa)
- RplE, Ribosomal protein L5 (COG0094): CYLST_RS14440 (WP_015208460.1, 182 aa)
- RplF, Ribosomal protein L6P/L9E (COG0097): CYLST_RS14430 (WP_015208458.1, 182 aa)
- RplI, Ribosomal protein L9 (COG0359): CYLST_RS02125 (WP_015206053.1, 152 aa)
- RplJ, Ribosomal protein L10 (COG0244): CYLST_RS24475 (WP_015210432.1, 188 aa)
- RplK, Ribosomal protein L11 (COG0080): CYLST_RS24485 (WP_015210434.1, 141 aa)
- RplL, Ribosomal protein L7/L12 (COG0222): CYLST_RS24470 (WP_015210431.1, 128 aa)
- RplM, Ribosomal protein L13 (COG0102): CYLST_RS14370 (WP_015208447.1, 151 aa)
- RplN, Ribosomal protein L14 (COG0093): CYLST_RS14450 (WP_015208462.1, 122 aa)
- RplO, Ribosomal protein L15 (COG0200): CYLST_RS14415 (WP_015208455.1, 148 aa)
- RplP, Ribosomal protein L16/L10AE (COG0197): CYLST_RS14465 (WP_015208465.1, 141 aa)
- RplQ, Ribosomal protein L17 (COG0203): CYLST_RS14380 (WP_015208449.1, 116 aa)
- RplR, Ribosomal protein L18 (COG0256): CYLST_RS14425 (WP_015208457.1, 120 aa)
- RplS, Ribosomal protein L19 (COG0335): CYLST_RS24505 (WP_015210438.1, 120 aa)
- RplT, Ribosomal protein L20 (COG0292): CYLST_RS29420 (WP_015211384.1, 118 aa)
- RplU, Ribosomal protein L21 (COG0261): CYLST_RS01310 (WP_015205901.1, 135 aa)
- RplV, Ribosomal protein L22 (COG0091): CYLST_RS14475 (WP_015208467.1, 119 aa)
- RplW, Ribosomal protein L23 (COG0089): CYLST_RS14490 (WP_015208470.1, 104 aa)
- RplX, Ribosomal protein L24 (COG0198): CYLST_RS14445 (WP_015208461.1, 116 aa)
- RplY, Ribosomal protein L25 (general stress protein Ctc) (COG1825): CYLST_RS14845 (WP_015208541.1, 99 aa)
- RpmA, Ribosomal protein L27 (COG0211): CYLST_RS01305 (WP_015205900.1, 95 aa)
- RpmB, Ribosomal protein L28 (COG0227): CYLST_RS26880 (WP_015210891.1, 78 aa)
- RpmC, Ribosomal protein L29 (COG0255): CYLST_RS14460 (WP_015208464.1, 75 aa)
- RpmE, Ribosomal protein L31 (COG0254): CYLST_RS14360 (WP_015208445.1, 79 aa)
- RpmF, Ribosomal protein L32 (COG0333): CYLST_RS01160 (WP_015205877.1, 57 aa)
- RpmG, Ribosomal protein L33 (COG0267): CYLST_RS33830 (WP_015211349.1, 64 aa)
- RpmI, Ribosomal protein L35 (COG0291): CYLST_RS29425 (WP_015211385.1, 65 aa)
- RpmJ, Ribosomal protein L36 (COG0257): CYLST_RS33395 (WP_010998333.1, 37 aa)
Not found in this genome: RpmD (COG1841), RpmH (COG0230)
